EMBL GEMs Sphingomonas melonis TY: Mannan Metabolism
Organism: Sphingomonas melonis TY
6 reactions and 2 genes.
The model file names no subsystems; reactions are grouped by the subsystem or pathway that their identifiers have in BiGG, VMH, KEGG or MetaCyc, so a group may be only a fragment of its pathway.

1. Hydrolysis of galactomannan (extracellular) (GALMAN600a_e)
   149 H2O + Galactomannan (n=600 repeat units mannose, alpha-1,4 man) → 150 Galactomannan(n=4 repeat units mannose, alpha-1,4 man)  (extracellular space)
   Genes: WP_062126356.1

2. Hydrolysis of galactomannan (extracellular) (GALMAN600b_e)
   99 H2O + Galactomannan (n=600 repeat units mannose, alpha-1,4 man) → 100 Galactomannan(n=6 repeat units mannose, alpha-1,4 man)  (extracellular space)
   Genes: WP_062126356.1

3. Hydrolysis of galactomannan (extracellular) (GALMAN600c_e)
   124 H2O + Galactomannan (n=600 repeat units mannose, alpha-1,4 man) → 75 Galactomannan(n=4 repeat units mannose, alpha-1,4 man) + 50 Galactomannan(n=6 repeat units mannose, alpha-1,4 man)  (extracellular space)
   Genes: WP_062126356.1

4. Mannase (MANA3)
   H2O + Mannotetraose → D-Mannose + Mannotriose (beta-1,4)  (cytosol)
   Genes: WP_017978100.1

5. Mannase (MANA2)
   H2O + Mannotriose (beta-1,4) → D-Mannose + Mannobiose (beta-1,4)  (cytosol)
   Genes: WP_017978100.1

6. Mannase (MANA1)
   H2O + Mannobiose (beta-1,4) → 2 D-Mannose  (cytosol)
   Genes: WP_017978100.1